A KEGG organism pathway
Organism: Gordonia alkanivorans (Prokaryotes > Bacteria > Actinomycetota > Gordonia)
Projected from a reference pathway through KEGG orthologs, so not all of it need apply to this organism.

Genes
* C5O27_12295: DEDD exnuclease domain-containing protein [K02342; EC 2.7.7.7]
* C5O27_12585: DNA polymerase III subunit alpha [K02337; EC 2.7.7.7]
* C5O27_03015: DNA polymerase III subunit gamma and tau [K02343; EC 2.7.7.7]
* C5O27_02395: DNA polymerase III subunit delta' [K02341; EC 2.7.7.7]
* C5O27_11590: DNA polymerase III subunit delta [K02340; EC 2.7.7.7]
* C5O27_04610: DNA polymerase III subunit beta [K02338; EC 2.7.7.7]
* dnaB (C5O27_05265): replicative DNA helicase [K02314; EC 5.6.2.3]
* C5O27_11815: DNA primase [K02316; EC 2.7.7.101]
* C5O27_12850: single-stranded DNA-binding protein [K03111]
* C5O27_05245: single-stranded DNA-binding protein [K03111]
* C5O27_05680: ribonuclease HI [K03469; EC 3.1.26.4]
* C5O27_12100: histidine phosphatase family protein [K22316; EC 3.1.26.4, 3.1.3.73]
* C5O27_13265: ribonuclease HII [K03470; EC 3.1.26.4]
* C5O27_17595: DNA polymerase I [K02335; EC 2.7.7.7]
* C5O27_11245: NAD-dependent DNA ligase LigA [K01972; EC 6.5.1.2]

Name of this pathway: DNA replication - Gordonia alkanivorans
KEGG pathway gav03030
Class: Genetic Information Processing > Replication and repair

A complex network of interacting proteins and enzymes is required for DNA replication. Generally, DNA replication follows a multistep enzymatic pathway. At the DNA replication fork, a DNA helicase (DnaB or MCM complex) precedes the DNA synthetic machinery and unwinds the duplex parental DNA in cooperation with the SSB or RPA. On the leading strand, replication occurs continuously in a 5 to 3 direction, whereas on the lagging strand, DNA replication occurs discontinuously by synthesis and joining of short Okazaki fragments. In prokaryotes, the leading strand replication apparatus consists of a DNA polymerase (pol III core), a sliding clamp (beta), and a clamp loader (gamma delta complex). The DNA primase (DnaG) is needed to form RNA primers. Normally, during replication of the lagging-strand DNA template, an RNA primer is removed either by an RNase H or by the 5 to 3 exonuclease activity of DNA pol I, and the DNA ligase joins the Okazaki fragments. In eukaryotes, three DNA polymerases (alpha, delta, and epsilon) have been identified. DNA primase forms a permanent complex with DNA polymerase alpha. PCNA and RFC function as a clamp and a clamp loader. FEN 1 and RNase H1 remove the RNA from the Okazaki fragments and DNA ligase I joins the DNA.
